A KEGG organism pathway
Organism: Thermobispora bispora (Prokaryotes > Bacteria > Actinomycetota > Thermobispora)
The steps and any description are KEGG's general ones. This genome's genes are matched to them by orthology.

Genes
* Tbis_2839: DNA ligase, NAD-dependent [K01972; EC 6.5.1.2]
* Tbis_3553: replicative DNA helicase [K02314; EC 5.6.2.3]
* Tbis_1187: DNA primase [K02316; EC 2.7.7.101]
* Tbis_1425: DNA polymerase III, alpha subunit [K02337; EC 2.7.7.7]
* Tbis_0002: DNA polymerase III, beta subunit [K02338; EC 2.7.7.7]
* Tbis_3544: DNA polymerase III, beta subunit [K02338; EC 2.7.7.7]
* Tbis_1144: DNA polymerase III, delta subunit [K02340; EC 2.7.7.7]
* Tbis_3466: DNA polymerase III, delta prime subunit [K02341; EC 2.7.7.7]
* Tbis_1300: DNA polymerase III, epsilon subunit [K02342; EC 2.7.7.7]
* Tbis_3534: DNA polymerase III, subunits gamma and tau [K02343; EC 2.7.7.7]
* Tbis_2558: single-strand binding protein [K03111]
* Tbis_3560: single-strand binding protein [K03111]
* Tbis_0986: Ribonuclease H [K03470; EC 3.1.26.4]
* Tbis_2705: Ribonuclease H [K03470; EC 3.1.26.4]
* Tbis_2311: Phosphoglycerate mutase [K22316; EC 3.1.26.4, 3.1.3.73]

Name of this pathway: DNA replication - Thermobispora bispora
KEGG pathway tbi03030
Class: Genetic Information Processing > Replication and repair

A complex network of interacting proteins and enzymes is required for DNA replication. Generally, DNA replication follows a multistep enzymatic pathway. At the DNA replication fork, a DNA helicase (DnaB or MCM complex) precedes the DNA synthetic machinery and unwinds the duplex parental DNA in cooperation with the SSB or RPA. On the leading strand, replication occurs continuously in a 5 to 3 direction, whereas on the lagging strand, DNA replication occurs discontinuously by synthesis and joining of short Okazaki fragments. In prokaryotes, the leading strand replication apparatus consists of a DNA polymerase (pol III core), a sliding clamp (beta), and a clamp loader (gamma delta complex). The DNA primase (DnaG) is needed to form RNA primers. Normally, during replication of the lagging-strand DNA template, an RNA primer is removed either by an RNase H or by the 5 to 3 exonuclease activity of DNA pol I, and the DNA ligase joins the Okazaki fragments. In eukaryotes, three DNA polymerases (alpha, delta, and epsilon) have been identified. DNA primase forms a permanent complex with DNA polymerase alpha. PCNA and RFC function as a clamp and a clamp loader. FEN 1 and RNase H1 remove the RNA from the Okazaki fragments and DNA ligase I joins the DNA.
